# Valine, leucine and isoleucine degradation - Roseomonas marmotae
KEGG pathway rmt00280
Organism: Roseomonas marmotae (Prokaryotes > Bacteria > Alphaproteobacteria > Roseomonas)
The steps and any description are KEGG's general ones. This genome's genes are matched to them by orthology.
Only part of this genome's gene assignments is listed here.
Class: Metabolism > Amino acid metabolism

Leucine degradation, leucine => acetoacetate + acetyl-CoA (module M00036, partly present)
1) L-Leucine <=> 4-Methyl-2-oxopentanoate. L-Leucine + 2-Oxoglutarate <=> 4-Methyl-2-oxopentanoate + L-Glutamate (R01090, EC 2.6.1.42). Catalysed by branched-chain amino acid aminotransferase: IAI58_00380, IAI58_09200.
2) 4-Methyl-2-oxopentanoate + Enzyme N6-(lipoyl)lysine => [Dihydrolipoyllysine-residue (2-methylpropanoyl)transferase] S-(3-methylbutanoyl)dihydrolipoyllysine. 4-Methyl-2-oxopentanoate + Thiamin diphosphate <=> 3-Methyl-1-hydroxybutyl-ThPP + CO2 (R07601, EC 1.2.4.4). Catalysed by 2-oxoisovalerate dehydrogenase E1 component: IAI58_14680. Then: 3-Methyl-1-hydroxybutyl-ThPP + Enzyme N6-(lipoyl)lysine <=> [Dihydrolipoyllysine-residue (2-methylpropanoyl)transferase] S-(3-methylbutanoyl)dihydrolipoyllysine + Thiamin diphosphate (R07602, EC 1.2.4.4). Catalysed by 2-oxoisovalerate dehydrogenase E1 component: IAI58_14680.
3) [Dihydrolipoyllysine-residue (2-methylpropanoyl)transferase] S-(3-methylbutanoyl)dihydrolipoyllysine => 3-Methylbutanoyl-CoA + Enzyme N6-(dihydrolipoyl)lysine. Reaction R04097.
4) Enzyme N6-(dihydrolipoyl)lysine => Enzyme N6-(lipoyl)lysine. Enzyme N6-(dihydrolipoyl)lysine + NAD+ <=> Enzyme N6-(lipoyl)lysine + NADH + H+ (R07618, EC 1.8.1.4). Catalysed by dihydrolipoyl dehydrogenase: IAI58_05680, lpdA (IAI58_10475).
5) From the product of step 3: 3-Methylbutanoyl-CoA => 3-Methylcrotonyl-CoA. 3-Methylbutanoyl-CoA + FAD <=> 3-Methylcrotonyl-CoA + FADH2 (R04095, EC 1.3.8.4, 1.3.8.7). Catalysed by acyl-CoA dehydrogenase: IAI58_04055; isovaleryl-CoA dehydrogenase: IAI58_03700.
6) 3-Methylcrotonyl-CoA => 3-Methylglutaconyl-CoA. ATP + 3-Methylcrotonyl-CoA + HCO3- <=> ADP + Orthophosphate + 3-Methylglutaconyl-CoA (R04138, EC 6.4.1.4). Catalysed by 3-methylcrotonyl-CoA carboxylase alpha subunit: IAI58_16200; 3-methylcrotonyl-CoA carboxylase beta subunit: IAI58_16190.
7) 3-Methylglutaconyl-CoA <=> (S)-3-Hydroxy-3-methylglutaryl-CoA. (S)-3-Hydroxy-3-methylglutaryl-CoA <=> 3-Methylglutaconyl-CoA + H2O (R02085, EC 4.2.1.18). Catalysed by methylglutaconyl-CoA hydratase: IAI58_16195.
8) (S)-3-Hydroxy-3-methylglutaryl-CoA => Acetoacetate. (S)-3-Hydroxy-3-methylglutaryl-CoA <=> Acetyl-CoA + Acetoacetate (R01360, EC 4.1.3.4). Catalysed by hydroxymethylglutaryl-CoA lyase: IAI58_06135, IAI58_16205.

Further reactions
3-Methyl-2-oxobutanoic acid + Thiamin diphosphate => 2-Methyl-1-hydroxypropyl-ThPP. 3-Methyl-2-oxobutanoic acid + Thiamin diphosphate <=> 2-Methyl-1-hydroxypropyl-ThPP + CO2 (R07599, EC 1.2.4.4). Catalysed by 2-oxoisovalerate dehydrogenase E1 component: IAI58_14680.
2-Methyl-1-hydroxypropyl-ThPP + Enzyme N6-(lipoyl)lysine <=> [Dihydrolipoyllysine-residue (2-methylpropanoyl)transferase] S-(2-methylpropanoyl)dihydrolipoyllysine + Thiamin diphosphate (R07600, EC 1.2.4.4). Catalysed by 2-oxoisovalerate dehydrogenase E1 component: IAI58_14680.
(S)-3-Methyl-2-oxopentanoic acid + Thiamin diphosphate => 2-Methyl-1-hydroxybutyl-ThPP. (S)-3-Methyl-2-oxopentanoic acid + Thiamin diphosphate <=> 2-Methyl-1-hydroxybutyl-ThPP + CO2 (R07603, EC 1.2.4.4). Catalysed by 2-oxoisovalerate dehydrogenase E1 component: IAI58_14680.
Enzyme N6-(lipoyl)lysine + 2-Methyl-1-hydroxybutyl-ThPP => [Dihydrolipoyllysine-residue (2-methylpropanoyl)transferase] S-(2-methylbutanoyl)dihydrolipoyllysine + Thiamin diphosphate. 2-Methyl-1-hydroxybutyl-ThPP + Enzyme N6-(lipoyl)lysine <=> [Dihydrolipoyllysine-residue (2-methylpropanoyl)transferase] S-(2-methylbutanoyl)dihydrolipoyllysine + Thiamin diphosphate (R07604, EC 1.2.4.4). Catalysed by 2-oxoisovalerate dehydrogenase E1 component: IAI58_14680.
(S)-2-Methylbutanoyl-CoA => 2-Methylbut-2-enoyl-CoA. (S)-2-Methylbutanoyl-CoA + Acceptor <=> 2-Methylbut-2-enoyl-CoA + Reduced acceptor (R03172, EC 1.3.8.7). Catalysed by acyl-CoA dehydrogenase: IAI58_04055.
2-Methylbut-2-enoyl-CoA => (2S,3S)-3-Hydroxy-2-methylbutanoyl-CoA. (2S,3S)-3-Hydroxy-2-methylbutanoyl-CoA <=> 2-Methylbut-2-enoyl-CoA + H2O (R04204, EC 4.2.1.17). Catalysed by enoyl-CoA hydratase: IAI58_16880.
Acetyl-CoA <=> Acetoacetyl-CoA. 2 Acetyl-CoA <=> CoA + Acetoacetyl-CoA (R00238, EC 2.3.1.9). Catalysed by acetyl-CoA C-acetyltransferase: IAI58_14330.
2-Methylpropanoyl-CoA => 2-Methylprop-2-enoyl-CoA. 2-Methylpropanoyl-CoA + Acceptor <=> 2-Methylprop-2-enoyl-CoA + Reduced acceptor (R02661, EC 1.3.8.7). Catalysed by acyl-CoA dehydrogenase: IAI58_04055.
2-Methylprop-2-enoyl-CoA => (S)-3-Hydroxyisobutyryl-CoA. 2-Methylprop-2-enoyl-CoA + H2O <=> (S)-3-Hydroxyisobutyryl-CoA (R04224, EC 4.2.1.17). Catalysed by enoyl-CoA hydratase: IAI58_16880.
(S)-Methylmalonate semialdehyde => Methylmalonate. (S)-Methylmalonate semialdehyde + NAD+ + H2O <=> Methylmalonate + NADH + H+ (R03869, EC 1.2.1.3). Catalysed by aldehyde dehydrogenase (NAD+): IAI58_10050.
3-Methylcrotonyl-CoA <=> 3-Hydroxyisovaleryl-CoA. 3-Hydroxyisovaleryl-CoA <=> 3-Methylcrotonyl-CoA + H2O (R04137, EC 4.2.1.17). Catalysed by enoyl-CoA hydratase: IAI58_16880.
Acetoacetate <=> Acetoacetyl-CoA. Succinyl-CoA + Acetoacetate <=> Succinate + Acetoacetyl-CoA (R00410, EC 2.8.3.5). Catalysed by 3-oxoacid CoA-transferase subunit A: IAI58_03220; 3-oxoacid CoA-transferase subunit B: IAI58_03225.
L-Valine <=> 3-Methyl-2-oxobutanoic acid. L-Valine + 2-Oxoglutarate <=> 3-Methyl-2-oxobutanoic acid + L-Glutamate (R01214, EC 2.6.1.42). Catalysed by branched-chain amino acid aminotransferase: IAI58_00380, IAI58_09200.
2-Methyl-3-oxopropanoate => Propanoyl-CoA. 2-Methyl-3-oxopropanoate + CoA + NAD+ <=> Propanoyl-CoA + CO2 + NADH + H+ (R00922, EC 1.2.1.27). Catalysed by malonate-semialdehyde dehydrogenase (acetylating) / methylmalonate-semialdehyde dehydrogenase: IAI58_02575.
L-Isoleucine <=> (S)-3-Methyl-2-oxopentanoic acid. L-Isoleucine + 2-Oxoglutarate <=> (S)-3-Methyl-2-oxopentanoic acid + L-Glutamate (R02199, EC 2.6.1.42). Catalysed by branched-chain amino acid aminotransferase: IAI58_00380, IAI58_09200.
L-3-Aminoisobutanoate <=> (S)-Methylmalonate semialdehyde. L-Alanine + (S)-Methylmalonate semialdehyde <=> Pyruvate + L-3-Aminoisobutanoate (R04187, EC 2.6.1.18). Catalysed by beta-alanine--pyruvate transaminase: IAI58_03195.
